Lipid metabolism > fatty acid metabolism > fatty acid desaturation > electron supply > NADH:cytochrome-b5 reductase (CBR1)
Marchantia polymorpha, MapMan bin assignment (MapMan store resource 538)

Identifier: 5.1.7.1.1
Parent bin: Lipid metabolism > fatty acid metabolism > fatty acid desaturation > electron supply

Genes assigned to this bin (1):
- mapoly0013s0176
